# RNA processing > organelle machinery > RNA modification > C-to-U RNA editing > PPR-type RNA editing factor activities > RNA editing factor (PDM2)

Organism: Daucus carota
Source: MapMan bin assignment (PLAZA 5.0)

Genes assigned to this bin (1):
- DCAR_025359

Identifier: 16.11.3.3.4.60
Parent bin: RNA processing > organelle machinery > RNA modification > C-to-U RNA editing > PPR-type RNA editing factor activities
